A KEGG organism pathway
Organism: Falco peregrinus (peregrine falcon) (Eukaryotes > Animals > Birds > Falconiformes)
The steps and any description are KEGG's general ones. This genome's genes are matched to them by orthology.

Reactions:
- 1-Phosphatidyl-D-myo-inositol => 1,2-Diacyl-sn-glycerol + Inositol 1-phosphate. 1-Phosphatidyl-D-myo-inositol + H2O <=> Inositol 1-phosphate + 1,2-Diacyl-sn-glycerol (R03332, EC 3.1.4.11). Catalysed by phosphatidylinositol phospholipase C, beta: PLCB2 (101912415).
- 1-Phosphatidyl-D-myo-inositol => 1-Phosphatidyl-1D-myo-inositol 4-phosphate. ATP + 1-Phosphatidyl-D-myo-inositol <=> ADP + 1-Phosphatidyl-1D-myo-inositol 4-phosphate (R03361, EC 2.7.1.67). Catalysed by phosphatidylinositol 4-kinase A: PI4KA (101913652); phosphatidylinositol 4-kinase type 2: PI4K2B (101916490), PI4K2A (101918519); phosphatidylinositol 4-kinase B: PI4KB (101913292).
- 1-Phosphatidyl-1D-myo-inositol 4-phosphate => 1-Phosphatidyl-D-myo-inositol 4,5-bisphosphate. ATP + 1-Phosphatidyl-1D-myo-inositol 4-phosphate <=> ADP + 1-Phosphatidyl-D-myo-inositol 4,5-bisphosphate (R03469, EC 2.7.1.68). Catalysed by 1-phosphatidylinositol-4-phosphate 5-kinase: PIP5K1C (101914066), PIP5K1B (101914129), PIP5K1A (101921427).
- 1-Phosphatidyl-D-myo-inositol 4,5-bisphosphate => D-myo-Inositol 1,4,5-trisphosphate + 1,2-Diacyl-sn-glycerol. 1-Phosphatidyl-D-myo-inositol 4,5-bisphosphate + H2O <=> D-myo-Inositol 1,4,5-trisphosphate + 1,2-Diacyl-sn-glycerol (R03435, EC 3.1.4.11). Catalysed by phosphatidylinositol phospholipase C, beta: PLCB2.
- 1D-myo-Inositol 1,3,4-trisphosphate => D-myo-Inositol 1,3-bisphosphate. 1D-myo-Inositol 1,3,4-trisphosphate + H2O <=> D-myo-Inositol 1,3-bisphosphate + Orthophosphate (R10950, EC 3.1.3.66). Catalysed by inositol polyphosphate-4-phosphatase: INPP4A (101918767), INPP4B (101920565).
- D-myo-Inositol 1,3-bisphosphate => Inositol 1-phosphate. D-myo-Inositol 1,3-bisphosphate + H2O <=> Inositol 1-phosphate + Orthophosphate (R03330, EC 3.1.3.64). Catalysed by myotubularin: MTM1 (101917168).
- 1-Phosphatidyl-D-myo-inositol 4,5-bisphosphate => 1-Phosphatidyl-1D-myo-inositol 4-phosphate. 1-Phosphatidyl-D-myo-inositol 4,5-bisphosphate + H2O <=> 1-Phosphatidyl-1D-myo-inositol 4-phosphate + Orthophosphate (R04404, EC 3.1.3.36). Catalysed by inositol polyphosphate 5-phosphatase INPP5B/F: OCRL (101911635), INPP5B (101917096); inositol polyphosphate 5-phosphatase INPP5E: INPP5E (101924984); synaptojanin: SYNJ2 (101913351), SYNJ1 (101916469).
- 1-Phosphatidyl-1D-myo-inositol 4-phosphate => 1-Phosphatidyl-1D-myo-inositol 3,4-bisphosphate. ATP + 1-Phosphatidyl-1D-myo-inositol 4-phosphate <=> ADP + 1-Phosphatidyl-1D-myo-inositol 3,4-bisphosphate (R05795, EC 2.7.1.154). Catalysed by phosphatidylinositol-4-phosphate 3-kinase: PIK3C2A (101914006), PIK3C2B (101915094); phosphoinositide-3-kinase regulatory subunit alpha/beta/delta: PIK3R3 (101913266), PIK3R2 (101915242), PIK3R1 (101924523).
- 1-Phosphatidyl-1D-myo-inositol 3,4-bisphosphate => 1-Phosphatidyl-1D-myo-inositol 3-phosphate. D-myo-Inositol 3,4-bisphosphate + H2O <=> 1D-myo-Inositol 3-phosphate + Orthophosphate (R04372, EC 3.1.3.66). Catalysed by inositol polyphosphate-4-phosphatase: INPP4A, INPP4B.
- 1-Phosphatidyl-1D-myo-inositol 3-phosphate => 1-Phosphatidyl-D-myo-inositol. 1-Phosphatidyl-1D-myo-inositol 3-phosphate + H2O <=> 1-Phosphatidyl-D-myo-inositol + Orthophosphate (R03363, EC 3.1.3.64, 3.1.3.67). Catalysed by myotubularin: MTM1; phosphatidylinositol-3,4,5-trisphosphate 3-phosphatase and dual-specificity protein phosphatase PTEN: PTEN (101912177).
- 1-Phosphatidyl-D-myo-inositol => 1-Phosphatidyl-1D-myo-inositol 3-phosphate. ATP + 1-Phosphatidyl-D-myo-inositol <=> ADP + 1-Phosphatidyl-1D-myo-inositol 3-phosphate (R03362, EC 2.7.1.137, 2.7.1.154). Catalysed by phosphatidylinositol 3-kinase: PIK3C3 (101923473); phosphatidylinositol-4-phosphate 3-kinase: PIK3C2A, PIK3C2B; phosphoinositide-3-kinase regulatory subunit alpha/beta/delta: PIK3R3, PIK3R2, PIK3R1.
- 1-Phosphatidyl-1D-myo-inositol 3-phosphate => 1-Phosphatidyl-1D-myo-inositol 3,5-bisphosphate. ATP + 1-Phosphatidyl-1D-myo-inositol 3-phosphate <=> ADP + 1-Phosphatidyl-1D-myo-inositol 3,5-bisphosphate (R05802, EC 2.7.1.150). Catalysed by 1-phosphatidylinositol-3-phosphate 5-kinase: PIKFYVE (101923292).
- 1-Phosphatidyl-1D-myo-inositol 3,5-bisphosphate => 1-Phosphatidyl-1D-myo-inositol 5-phosphate. 1-Phosphatidyl-1D-myo-inositol 3,5-bisphosphate + H2O <=> 1-Phosphatidyl-1D-myo-inositol 5-phosphate + Orthophosphate (R10928, EC 3.1.3.95). Catalysed by myotubularin: MTM1; myotubularin-related protein 1/2: MTMR1 (101917345), MTMR2 (101922927); myotubularin-related protein 3/4: MTMR4 (101911214), MTMR3 (101915031); myotubularin-related protein 6/7/8: MTMR8 (101911389), MTMR6 (101912718), MTMR7 (101916945); myotubularin-related protein 14: MTMR14 (101911308).
- 1-Phosphatidyl-1D-myo-inositol 5-phosphate => 1-Phosphatidyl-D-myo-inositol 4,5-bisphosphate. ATP + 1-Phosphatidyl-1D-myo-inositol 5-phosphate <=> ADP + 1-Phosphatidyl-D-myo-inositol 4,5-bisphosphate (R05803, EC 2.7.1.149). Catalysed by 1-phosphatidylinositol-5-phosphate 4-kinase: PIP4K2A (101917038), PIP4K2B (101919246).
- 1-Phosphatidyl-D-myo-inositol 4,5-bisphosphate => Phosphatidylinositol-3,4,5-trisphosphate. ATP + 1-Phosphatidyl-D-myo-inositol 4,5-bisphosphate <=> ADP + Phosphatidylinositol-3,4,5-trisphosphate (R04545, EC 2.7.1.153). Catalysed by phosphatidylinositol-4,5-bisphosphate 3-kinase catalytic subunit alpha/beta/delta: PIK3CA (101911441), PIK3CD (101919202), PIK3CB (101923805); phosphoinositide-3-kinase regulatory subunit alpha/beta/delta: PIK3R3, PIK3R2, PIK3R1.
- Phosphatidylinositol-3,4,5-trisphosphate => 1-Phosphatidyl-D-myo-inositol 4,5-bisphosphate. Phosphatidylinositol-3,4,5-trisphosphate + H2O <=> 1-Phosphatidyl-D-myo-inositol 4,5-bisphosphate + Orthophosphate (R04513, EC 3.1.3.67). Catalysed by phosphatidylinositol-3,4,5-trisphosphate 3-phosphatase and dual-specificity protein phosphatase PTEN: PTEN.
- 1-Phosphatidyl-D-myo-inositol 4,5-bisphosphate => 1-Phosphatidyl-1D-myo-inositol 5-phosphate. 1-Phosphatidyl-D-myo-inositol 4,5-bisphosphate + H2O <=> 1-Phosphatidyl-1D-myo-inositol 5-phosphate + Orthophosphate (R08981, EC 3.1.3.78). Catalysed by phosphatidylinositol-4,5-bisphosphate 4-phosphatase: PIP4P2 (101922579).
- Phosphatidylinositol-3,4,5-trisphosphate => 1-Phosphatidyl-1D-myo-inositol 3,4-bisphosphate. Phosphatidylinositol-3,4,5-trisphosphate + H2O <=> 1-Phosphatidyl-1D-myo-inositol 3,4-bisphosphate + Orthophosphate (R09827, EC 3.1.3.36, 3.1.3.86). Catalysed by inositol polyphosphate 5-phosphatase INPP5B/F: OCRL, INPP5B; phosphatidylinositol-3,4,5-trisphosphate 5-phosphatase 1: INPP5D (101923853); phosphatidylinositol-3,4,5-trisphosphate 5-phosphatase 2: INPPL1 (101918373), 101919963; inositol polyphosphate 5-phosphatase INPP5E: INPP5E; synaptojanin: SYNJ2, SYNJ1.
- 1-Phosphatidyl-1D-myo-inositol 3,4-bisphosphate => 1-Phosphatidyl-1D-myo-inositol 4-phosphate. 1-Phosphatidyl-1D-myo-inositol 3,4-bisphosphate + H2O <=> 1-Phosphatidyl-1D-myo-inositol 4-phosphate + Orthophosphate (R06875, EC 3.1.3.64). Catalysed by myotubularin: MTM1.
- 1-Phosphatidyl-1D-myo-inositol 4-phosphate => 1,2-Diacyl-sn-glycerol + 1D-myo-Inositol 1,4-bisphosphate. 1-Phosphatidyl-1D-myo-inositol 4-phosphate + H2O <=> 1D-myo-Inositol 1,4-bisphosphate + 1,2-Diacyl-sn-glycerol (R10952, EC 3.1.4.11). Catalysed by phosphatidylinositol phospholipase C, beta: PLCB2.
- 1-Phosphatidyl-1D-myo-inositol 4-phosphate => 1-Phosphatidyl-D-myo-inositol. 1-Phosphatidyl-1D-myo-inositol 4-phosphate + H2O <=> 1-Phosphatidyl-D-myo-inositol + Orthophosphate (R11680, EC 3.1.3.-). Catalysed by phosphatidylinositol 4-phosphatase: SACM1L (101917770); phosphatidylinositol 4-phosphatase: INPP5F (101915986).
- 1-Phosphatidyl-D-myo-inositol => 1-Phosphatidyl-1D-myo-inositol 5-phosphate. ATP + 1-Phosphatidyl-D-myo-inositol <=> ADP + 1-Phosphatidyl-1D-myo-inositol 5-phosphate (R10951, EC 2.7.1.150). Catalysed by 1-phosphatidylinositol-3-phosphate 5-kinase: PIKFYVE.

The pathway described above: Phosphatidylinositol signaling system - Falco peregrinus (peregrine falcon)
KEGG pathway fpg04070
Class: Environmental Information Processing > Signal transduction
